Plastid glycolysis

Organism: Fraxinus excelsior (European ash)
Source: Plant Reactome R-FEX-1119424; GO: glycolytic process (GO:0006096)

Inferred computationally, by protein orthology, from the curated rice pathway; names of forms and residue numbers follow that pathway's proteins.

Part of: Carbohydrate metabolism

Steps, following the curated links (steps without a link are placed after those that make their inputs):

Reaction 1: dihydroxyacetone phosphate <=> D-glyceraldehyde 3-phosphate [plastid]
Reaction: DHAP → GA3P
Compartment: plastid stroma
Enzyme or catalyst: Homologues of triosephosphate isomerase (LOC_OS09G36450.1), triose-phosphate isomerase activity (EC 5.3.1.1)
Where:
  DHAP = glycerone phosphate(2-)
  GA3P = D-glyceraldehyde 3-phosphate(2-)
  Homologues of triosephosphate isomerase (LOC_OS09G36450.1) = any of FRAEX38873_v2_000368430, FRAEX38873_v2_000012020
Leads to: step 2

Reaction 2: D-glyceraldehyde 3-phosphate + NADP+ + orthophosphate <=> 1,3-bisphospho-D-glycerate + NADPH + H+ [plastid]
Reaction: GA3P + NADP+ + Pi → 1,3-Bisphospho-D-glycerate + NADPH + H+
Compartment: plastid stroma
Enzyme or catalyst: GAPDH complex, glyceraldehyde-3-phosphate dehydrogenase (NADP+) (phosphorylating) activity (EC 1.2.1.13)
Where:
  1,3-Bisphospho-D-glycerate = 3-phosphonato-D-glyceroyl phosphate(4-)
  GAPDH complex = complex of 2 Homologues of GAPA (LOC_OS04G38600.1), 2 Homologues of GAPB (LOC_Os03g03720)
  Homologues of GAPA (LOC_OS04G38600.1) = any of FRAEX38873_v2_000202450, FRAEX38873_v2_000239710
  Homologues of GAPB (LOC_Os03g03720) = any of FRAEX38873_v2_000196560, FRAEX38873_v2_000149260

Reaction 3: alpha-D-glucose + ATP => alpha-D-glucose 6-phosphate + ADP [plastid]
Reaction: Glc + ATP → Glc6P + ADP
Compartment: plastid stroma
Enzyme or catalyst: FRAEX38873_v2_000265460, hexokinase activity (EC 2.7.1.1)
Where:
  Glc = alpha-D-glucose
  Glc6P = alpha-D-glucose 6-phosphate(2-)

Genes (7): FRAEX38873_v2_000012020, FRAEX38873_v2_000149260, FRAEX38873_v2_000196560, FRAEX38873_v2_000202450, FRAEX38873_v2_000239710, FRAEX38873_v2_000265460, FRAEX38873_v2_000368430